A KEGG organism pathway
Organism: Bradyrhizobium icense (Prokaryotes > Bacteria > Alphaproteobacteria > Bradyrhizobium)
The steps and any description are KEGG's general ones. This genome's genes are matched to them by orthology.

Reactions
- Phthalate => cis-4,5-Dihydroxycyclohexa-1(6),2-diene-1,2-dicarboxylate. Phthalate + Oxygen + NADH + H+ <=> cis-4,5-Dihydroxycyclohexa-1(6),2-diene-1,2-dicarboxylate + NAD+ (R03630, EC 1.14.12.7). Catalysed by phthalate 4,5-dioxygenase: LMTR13_01465.
- 3,4-Dihydroxybenzoate => 3-Carboxy-cis,cis-muconate. 3,4-Dihydroxybenzoate + Oxygen <=> 3-Carboxy-cis,cis-muconate (R01631, EC 1.13.11.3). Catalysed by protocatechuate 3,4-dioxygenase, alpha subunit: LMTR13_01390; protocatechuate 3,4-dioxygenase, beta subunit: LMTR13_01385.

Name of this pathway: Polycyclic aromatic hydrocarbon degradation - Bradyrhizobium icense
KEGG pathway bic00624
Class: Metabolism > Xenobiotics biodegradation and metabolism
